DNA damage response > homologous recombination repair (HR) > Smc5-Smc6 complex > NSE5-NSE6 subcomplex > component NSE6/SNI1
Cardamine hirsuta, MapMan bin assignment (PLAZA 5.0)

Identifier: 14.3.6.3.2
Parent bin: DNA damage response > homologous recombination repair (HR) > Smc5-Smc6 complex > NSE5-NSE6 subcomplex

Genes assigned to this bin (1):
- CARHR225290
